D-alanine degradation in Buttiauxella brennerae ATCC 51605

Class: Amino-acid degradation. Proteins placed by automatic annotation (unreviewed entries).

Sub-pathway: NH(3) and pyruvate from D-alanine
Step 1 of 1. Genes: dadA (M975_1864, A0A1B7IQF2)
  a D-alpha-amino acid + A + H2O = a 2-oxocarboxylate + AH2 + NH4(+) [RHEA:18125]
